Organism: Zoysia japonica ssp. nagirizaki
Source: MapMan bin assignment (PLAZA 5.0)

Genes assigned to this bin (2):
- Zjn_sc00016.1.g00530.1.sm.mkhc
- Zjn_sc00098.1.g00630.1.am.mkhc

MapMan bin: Protein biosynthesis > ribosome biogenesis > large ribosomal subunit (LSU) > LSU processome > pre-60S ribosomal subunit nuclear export > export factor (ARX1)
Identifier: 17.1.2.2.2.2
Parent bin: Protein biosynthesis > ribosome biogenesis > large ribosomal subunit (LSU) > LSU processome > pre-60S ribosomal subunit nuclear export
